Organism: Halosimplex carlsbadense 2-9-1. Proteins placed by automatic annotation (unreviewed entries).

Other members. Genes: C475_15533 (M0CKC9), C475_12622 (M0CNX7)

Pathway: protein glycosylation (protein modification) in Halosimplex carlsbadense 2-9-1.
